FoF1-type ATP synthase in Christensenella minuta DSM 22607

Genome GCF_003628755.1 (Clostridia); 6 of 12 orthologous groups present.

- AtpD, FoF1-type ATP synthase, beta subunit (COG0055; EC 7.1.2.2): B1H56_RS03275 (WP_066519065.1, 471 aa)
  ATP + H2O + 4 H(+)(in) = ADP + phosphate + 5 H(+)(out)
- AtpG, FoF1-type ATP synthase, gamma subunit (COG0224; EC 7.1.2.2): B1H56_RS03270 (WP_066519068.1, 286 aa)
  ATP + H2O + 4 H(+)(in) = ADP + phosphate + 5 H(+)(out)
- AtpC, FoF1-type ATP synthase, epsilon subunit (COG0355; EC 7.1.2.2): B1H56_RS03280 (WP_066519054.1, 137 aa)
  ATP + H2O + 4 H(+)(in) = ADP + phosphate + 5 H(+)(out)
- AtpB, FoF1-type ATP synthase, membrane subunit a (COG0356; EC 7.1.2.2): B1H56_RS03250 (WP_066519075.1, 226 aa)
  ATP + H2O + 4 H(+)(in) = ADP + phosphate + 5 H(+)(out)
- AtpF, FoF1-type ATP synthase, membrane subunit b or b' (COG0711; EC 7.1.2.2): B1H56_RS03260 (WP_066519070.1, 158 aa)
  ATP + H2O + 4 H(+)(in) = ADP + phosphate + 5 H(+)(out)
- AtpE, FoF1-type ATP synthase, membrane subunit c/Archaeal/vacuolar-type H+-ATPase, subunit K (COG0636; EC 7.1.2.2): B1H56_RS03255 (WP_046443207.1, 74 aa)
  ATP + H2O + 4 H(+)(in) = ADP + phosphate + 5 H(+)(out)
Not found in this genome: AtpA (COG0056), AtpH (COG0712), AtpI (COG3312), AtpZ (COG5336), Atp1 (COG5756), AtpR (COG5757)
